Phytohormone action > ethylene > perception and signal transduction > signal modulator (ARGOS)
Tarenaya hassleriana, MapMan bin assignment (PLAZA 5.0)

Identifier: 11.5.2.4
Parent bin: Phytohormone action > ethylene > perception and signal transduction

Genes assigned to this bin (4):
THA.LOC104802351, THA.LOC104804341, THA.LOC104827562, THA.LOC104822239
